Cobalamin transport and metabolism - Natronorubrum aibiense
KEGG pathway nas04980
Organism: Natronorubrum aibiense (Prokaryotes > Archaea > Methanobacteriota > Natronorubrum)
Genes are placed on KEGG's reference pathway by orthology. The organism may not use every step.
Class: Organismal Systems > Digestive system

Interactions and regulation (reference wiring, genes placed by orthology)
* Key: -> activation, -| inhibition, => induced expression, =| repressed expression, --- binding, -+- dissociation, ..> indirect effect, -/- lost interaction, ... state change.
* GCU68_16420 [MMAB] -> Cob(II)alamin (binding/association)
* Cobamide coenzyme --- meaB

Genes
* GCU68_16420: cob(I)yrinic acid a,c-diamide adenosyltransferase [K00798; EC 2.5.1.17]
* meaB (GCU68_10445): methylmalonyl Co-A mutase-associated GTPase MeaB [K07588; EC 3.6.5.-]
* meaB (GCU68_20465): methylmalonyl Co-A mutase-associated GTPase MeaB [K07588; EC 3.6.5.-]
